# Cocaine addiction - Saimiri boliviensis boliviensis (Bolivian squirrel monkey)
KEGG pathway sbq05030
Organism: Saimiri boliviensis boliviensis (Bolivian squirrel monkey) (Eukaryotes > Animals > Mammals > Primates)
Projected from a reference pathway through KEGG orthologs, so not all of it need apply to this organism.
Class: Human Diseases > Substance dependence

Interactions and regulation (reference wiring, genes placed by orthology)
- Key: -> activation, -| inhibition, => induced expression, =| repressed expression, --- binding, -+- dissociation, ..> indirect effect, -/- lost interaction, ... state change.
- L-Glutamate -> GRM2/GRM3
- GRM2/GRM3 -> GNAI3/GNAI2/GNAI1
- GNAI3/GNAI2/GNAI1 -| ADCY5
- ADCY5 -> 3',5'-Cyclic AMP
- 3',5'-Cyclic AMP -> PRKACA group (PRKACA, PRKACG, PRKACB, 101034152 [PKA])
- Dopamine -> DRD1; DRD2
- DRD2 -> GNAI3/GNAI2/GNAI1
- DRD1 -> GNAS/104652116 [GNAS]
- GNAS/104652116 [GNAS] -> ADCY5
- Cocaine (USP) -| SLC6A3
- PRKACA group -> CREB1 group (CREB1, ATF2, ATF4, CREB3L3, CREB3L4, CREB3L2, CREB3L1, CREB3, CREB5, ATF6B)
- CREB1 group => PDYN; BDNF
- GPSM1 -| GNAI3/GNAI2/GNAI1
- RGS9 -| GNAI3/GNAI2/GNAI1
- GRIN1 group (GRIN1, GRIN2A, GRIN2B, GRIN2C, GRIN2D, GRIN3A, GRIN3B) --- DLG4
- CDK5R1 --- CDK5
- CDK5 -> DLG4; PPP1R1B (phosphorylation)
- PPP1R1B -| PRKACA group
- the complex of JUN + FOSB => GRIA2; NFKB1/RELA; CDK5

Genes
- MAOB (101027505): monoamine oxidase [K00274; EC 1.4.3.4]
- 101040195: monoamine oxidase [K00274; EC 1.4.3.4]
- TH (101037795): tyrosine 3-monooxygenase [K00501; EC 1.14.16.2]
- DDC (101040684): aromatic-L-amino-acid decarboxylase [K01593; EC 4.1.1.28, 4.1.1.105]
- CDK5 (101037170): cyclin-dependent-like kinase 5 [K02090; EC 2.7.11.22]
- NFKB1 (101035787): nuclear factor NF-kappa-B p105 subunit isoform X1 [K02580]
- DRD1 (101036344): D(1A) dopamine receptor [K04144]
- DRD2 (101049546): dopamine receptor D2 [K04145]
- 101034152: cAMP-dependent protein kinase catalytic subunit gamma-like [K04345; EC 2.7.11.11]
- PRKACA (101036705): cAMP-dependent protein kinase catalytic subunit alpha isoform X1 [K04345; EC 2.7.11.11]
- PRKACG (101043989): cAMP-dependent protein kinase catalytic subunit gamma isoform X1 [K04345; EC 2.7.11.11]
- PRKACB (101047300): cAMP-dependent protein kinase catalytic subunit beta isoform X1 [K04345; EC 2.7.11.11]
- BDNF (101037414): brain-derived neurotrophic factor isoform X2 [K04355]
- ATF4 (101034435): cyclic AMP-dependent transcription factor ATF-4 [K04374]
- JUN (101043809): transcription factor AP-1 [K04448]
- ATF2 (101035834): cyclic AMP-dependent transcription factor ATF-2 isoform X1 [K04450]
- GRM2 (101033315): metabotropic glutamate receptor 2 isoform X1 [K04605]
- GRM3 (101049103): metabotropic glutamate receptor 3 [K04606]
- GNAI3 (101032105): guanine nucleotide-binding protein G(k) subunit alpha [K04630]
- GNAI2 (101041681): guanine nucleotide-binding protein G(i) subunit alpha-2 isoform X1 [K04630]
- GNAI1 (101042629): guanine nucleotide-binding protein G(i) subunit alpha-1 [K04630]
- GNAS (101043452): guanine nucleotide-binding protein G(s) subunit alpha isoforms XLas isoform X1 [K04632]
- 104652116: neuroendocrine secretory protein 55 [K04632]
- RELA (101035406): transcription factor p65 [K04735]
- SLC6A3 (101032424): sodium-dependent dopamine transporter [K05036]
- GRIA2 (101037380): glutamate receptor 2 isoform X1 [K05198]
- GRIN1 (101054145): glutamate receptor ionotropic, NMDA 1 [K05208]
- GRIN2A (101030380): glutamate receptor ionotropic, NMDA 2A isoform X1 [K05209]
- GRIN2B (101036659): glutamate receptor ionotropic, NMDA 2B [K05210]
- GRIN2C (101040894): glutamate receptor ionotropic, NMDA 2C [K05211]
- GRIN2D (101036810): glutamate receptor ionotropic, NMDA 2D [K05212]
- GRIN3A (101039341): glutamate receptor ionotropic, NMDA 3A [K05213]
- GRIN3B (101032406): glutamate receptor ionotropic, NMDA 3B [K05214]
- CREB1 (101034085): cyclic AMP-responsive element-binding protein 1 isoform X1 [K05870]
- ADCY5 (101049747): adenylate cyclase type 5 isoform X1 [K08045; EC 4.6.1.1]
- SLC18A2 (101044005): synaptic vesicular amine transporter [K08155]
- SLC18A1 (101050367): chromaffin granule amine transporter isoform X1 [K08155]
- FOSB (101048707): protein fosB isoform X2 [K09029]
- CREB5 (101054090): cyclic AMP-responsive element-binding protein 5 isoform X1 [K09047]
- CREB3L3 (101036473): cyclic AMP-responsive element-binding protein 3-like protein 3 isoform X1 [K09048]
- CREB3L4 (101041199): cyclic AMP-responsive element-binding protein 3-like protein 4 isoform X4 [K09048]
- CREB3L2 (101042795): cyclic AMP-responsive element-binding protein 3-like protein 2 isoform X1 [K09048]
- CREB3L1 (101044974): cyclic AMP-responsive element-binding protein 3-like protein 1 [K09048]
- CREB3 (101052885): cyclic AMP-responsive element-binding protein 3 [K09048]
- ATF6B (101047355): LOW QUALITY PROTEIN: cyclic AMP-dependent transcription factor ATF-6 beta [K09049]
- CDK5R1 (101050024): cyclin-dependent kinase 5 activator 1 [K11716]
- DLG4 (101027754): discs large protein 4 [K11828]
- RGS9 (101035283): regulator of G-protein signaling 9 isoform X1 [K13765]
- PPP1R1B (101045665): protein phosphatase 1 regulatory subunit 1B [K15494]
- GPSM1 (101039352): G-protein signaling modulator 1 [K15839]
- PDYN (101047219): proenkephalin-B [K15840]
